D-tagatose 6-phosphate degradation in Lactococcus termiticola

Class: Carbohydrate metabolism. Proteins placed by automatic annotation (unreviewed entries).

Sub-pathway: D-glyceraldehyde 3-phosphate and glycerone phosphate from D-tagatose 6-phosphate
Step 1 of 2: tagatose-6-phosphate kinase (EC 2.7.1.144). Genes: lacC (NtB2_00436, A0A2R5HG72)
  D-tagatofuranose 6-phosphate + ATP = D-tagatofuranose 1,6-bisphosphate + ADP + H(+) [RHEA:12420]
